Alternate Carbon Metabolism in Paraoerskovia marina DSM 21750
Subsystem of EMBL GEMs Paraoerskovia marina DSM 21750, a genome-scale metabolic model of Paraoerskovia marina DSM 21750. It holds 65 reactions and 57 genes.
The model file names no subsystems; reactions are grouped by the subsystem or pathway that their identifiers have in BiGG, VMH, KEGG or MetaCyc, so a group may be only a fragment of its pathway.

- H2O + 2-Hydroxyhepta-2-4-dienedioate => 2,4-Dihydroxyhept-2-enedioate in the cytosol. 2hh24dd hydratase, no gene assigned.
- 2,4-Dihydroxyhept-2-enedioate => Pyruvate + Succinic semialdehyde in the cytosol. 2,4-dihydroxyhept-2-ene-1,7-dioic acid aldolase (EC 4.1.2.52), no gene assigned.
- N-acetylmuramate 6-phosphate + H2O => N-Acetyl-D-glucosamine 6-phosphate + D-Lactate in the cytosol. N-acetylmuramate 6-phosphate hydrolase (EC 4.2.1.126), encoded by WP_043109075.1.
- N-Acetyl-D-glucosamine 6-phosphate + H2O => Acetate + D-Glucosamine 6-phosphate in the cytosol. N-acetylglucosamine-6-phosphate deacetylase (EC 3.5.1.25), encoded by WP_029252435.1 or WP_029253200.1.
- D-Glucosamine 6-phosphate + H2O => D-Fructose 6-phosphate + Ammonium in the cytosol. Glucosamine-6-phosphate deaminase (EC 3.5.99.6), encoded by WP_029252445.1.
- D-Mannose 6-phosphate <=> D-Fructose 6-phosphate in the cytosol. Mannose-6-phosphate isomerase (EC 5.3.1.8), encoded by WP_029252388.1 or WP_029252954.1.
- N-Acetyl-D-mannosamine 6-phosphate <=> N-Acetyl-D-glucosamine 6-phosphate in the cytosol. N-acetylmannosamine 6-phosphate epimerase (EC 5.1.3.9), encoded by WP_052366755.1.
- D-Glyceraldehyde + H+ + Nicotinamide adenine dinucleotide - reduced <=> Glycerol + Nicotinamide adenine dinucleotide in the cytosol. Alcohol dehydrogenase (glycerol) (EC 1.1.1.72), no gene assigned.
- Glycerol + Nicotinamide adenine dinucleotide => Dihydroxyacetone + H+ + Nicotinamide adenine dinucleotide - reduced in the cytosol. Glycerol dehydrogenase (EC 1.1.1.6), no gene assigned.
- ATP + Glycerol => ADP + Glycerol 3-phosphate + H+ in the cytosol. Glycerol kinase (EC 2.7.1.30), encoded by WP_029252073.1.
- Glycerol 3-phosphate + H2O => Glycerol + Phosphate in the cytosol. Glycerol-3-phosphatase (EC 3.1.3.21), encoded by WP_029252033.1.
- H2O + Nicotinamide adenine dinucleotide phosphate + Propanal => 2 H+ + Nicotinamide adenine dinucleotide phosphate - reduced + Propionate (n-C3:0) in the cytosol. Aldehyde dehydrogenase (propanal, NADP), encoded by WP_029251872.1.
- N-Acetyl-D-mannosamine + ATP => N-Acetyl-D-mannosamine 6-phosphate + ADP + H+ in the cytosol. N-acetyl-D-mannosamine kinase (EC 2.7.1.60), encoded by WP_029252746.1 or WP_081829659.1.
- L-Arabinose <=> L-Ribulose in the cytosol. L-arabinose isomerase (EC 5.3.1.4), encoded by WP_029252087.1.
- ATP + L-Ribulose => ADP + H+ + L-Ribulose 5-phosphate in the cytosol. L-ribulokinase (L-ribulose) (EC 2.7.1.16), encoded by WP_052366918.1.
- L-Ribulose 5-phosphate <=> D-Xylulose 5-phosphate in the cytosol. L-ribulose-phosphate 4-epimerase (EC 5.1.3.4), encoded by WP_029252086.1.
- L-Arginine + H2O => L-Citrulline + Ammonium in the cytosol. Arginine deiminase (EC 3.5.3.6), encoded by WP_029253378.1.
- H2O + Cyclic diguanosine monophosphate => H+ + 5-Phosphoguanylyl(3->5)guanosine in the cytosol. 3,5-cyclic-nucleotide phosphodiesterase, encoded by WP_029252941.1 or WP_043109732.1 or WP_052367187.1.
- Beta D-Galactose => D-Galactose in the periplasm. Aldose-1-epimerase (EC 5.1.3.3), encoded by WP_029251727.1.
- H2O + Melibiose => D-Galactose + D-Glucose in the cytosol. A-galactosidase (melibiose) (EC 3.2.1.22), encoded by WP_029254004.1.
- ATP + D-Galactose <=> ADP + Alpha-D-Galactose 1-phosphate + H+ in the cytosol. Galactokinase (EC 2.7.1.6), encoded by WP_029252292.1.
- D-Glucose <=> D-Fructose in the cytosol. Xylose isomerase (EC 5.3.1.5), encoded by WP_052366802.1.
- ATP + D-Fructose => ADP + D-Fructose 6-phosphate + H+ in the cytosol. Hexokinase (D-fructose:ATP) (EC 2.7.1.4), encoded by WP_029251654.1 or WP_081829659.1.
- ATP + D-Gluconate => 6-Phospho-D-gluconate + ADP + H+ in the cytosol. Gluconokinase (EC 2.7.1.12), encoded by WP_043110124.1.
- D-Glucuronate <=> D-Fructuronate in the cytosol. Glucuronate isomerase (D-glucuronate) (EC 5.3.1.12), encoded by WP_029251735.1.
- D-Mannonate + Nicotinamide adenine dinucleotide <=> D-Fructuronate + H+ + Nicotinamide adenine dinucleotide - reduced in the cytosol. Mannonate oxidoreductase (EC 1.1.1.57), encoded by WP_052366735.1.
- D-Galacturonate <=> D-Tagaturonate in the cytosol. Glucuronate isomerase (D-galacturonate) (EC 5.3.1.12), encoded by WP_029251735.1.
- Myo-Inositol + Nicotinamide adenine dinucleotide phosphate <=> H+ + Nicotinamide adenine dinucleotide phosphate - reduced + 2-Inosose in the cytosol. Ketoinositol reductase, encoded by WP_029253240.1.
- H2O + Lactose => D-Galactose + D-Glucose in the cytosol. B-galactosidase (EC 3.2.1.23), encoded by WP_052367234.1 or WP_081829847.1.
- H2O + 2(alpha-D-Mannosyl-6-phosphate)-D-glycerate => (R)-Glycerate + D-Mannose 6-phosphate in the cytosol. 2-O-alpha-mannosyl-6-phosphate-D-glycerate hydrolase (EC 3.2.1.170), encoded by WP_029251802.1.
- H2O + D-Mannose 6-phosphate => D-Mannose + Phosphate in the cytosol. Mannose 6-phosphate phosphatase, encoded by WP_029253249.1.
- ATP + D-Mannose => ADP + H+ + D-Mannose 6-phosphate in the cytosol. Hexokinase (D-mannose:ATP) (EC 2.7.1.7), encoded by WP_081829659.1.
- D-Mannose 1-phosphate <=> D-Mannose 6-phosphate in the cytosol. Phosphomannomutase (EC 5.4.2.8), encoded by WP_029252208.1 or WP_029252401.1 or WP_029253118.1 or WP_052366771.1.
- D-Mannonate => 2-Dehydro-3-deoxy-D-gluconate + H2O in the cytosol. D-mannonate hydrolyase (EC 4.2.1.8), no gene assigned.
- 2-Dehydro-3-deoxy-D-gluconate + ATP => 2-Dehydro-3-deoxy-D-gluconate 6-phosphate + ADP + H+ in the cytosol. 2-dehydro-3-deoxygluconokinase (EC 2.7.1.45), encoded by WP_029252329.1 or WP_029253977.1.
- 2-Oxobutanoate + Coenzyme A => Formate + Propanoyl-CoA in the cytosol. 2-Oxobutanoate formate lyase (EC 2.3.1.54), encoded by WP_029253540.1 or (WP_029253539.1 and WP_029253540.1).
- 2-Oxobutanoate + Coenzyme A + Ferredoxin (oxidized form 4:2) <=> CO2 + H+ + Propanoyl-CoA + Ferredoxin (reduced form 4:2) in the cytosol. Pyruvate synthase, no gene assigned.
- 2-Phosphoglycolate + H2O => Glycolate + Phosphate in the cytosol. Phosphoglycolate phosphatase (EC 3.1.3.18), encoded by WP_043109938.1 or WP_052366906.1.
- Alpha-D-Ribose 1-phosphate <=> Alpha-D-Ribose 5-phosphate in the cytosol. Phosphopentomutase (EC 5.4.2, 5.4.2.2, 5.4.2.7), encoded by WP_052366771.1 or WP_052367146.1.
- 2-Deoxy-D-ribose 1-phosphate <=> 2-Deoxy-D-ribose 5-phosphate in the cytosol. Phosphopentomutase 2 (deoxyribose) (EC 5.4.2.7), encoded by WP_052367146.1.
- 2-Deoxy-D-ribose 5-phosphate => Acetaldehyde + Glyceraldehyde 3-phosphate in the cytosol. Deoxyribose-phosphate aldolase (EC 4.1.2.4), encoded by WP_043109242.1.
- Acetaldehyde + H2O + Nicotinamide adenine dinucleotide => Acetate + 2 H+ + Nicotinamide adenine dinucleotide - reduced in the cytosol. Aldehyde dehydrogenase (acetaldehyde, NAD) (EC 1.2.1.5), encoded by WP_029251871.1 or WP_029251872.1.
- Acetaldehyde + H2O + Nicotinamide adenine dinucleotide phosphate => Acetate + 2 H+ + Nicotinamide adenine dinucleotide phosphate - reduced in the cytosol. Aldehyde dehydrogenase (acetaldehyde, NADP) (EC 1.2.1.5), encoded by WP_029251872.1.
- ATP + D-Ribose => ADP + H+ + Alpha-D-Ribose 5-phosphate in the cytosol. Ribokinase (EC 2.7.1.15), no gene assigned.
- L-Rhamnose <=> L-Rhamnulose in the cytosol. L-rhamnose isomerase (EC 5.3.1.14), encoded by WP_029252061.1.
- ATP + L-Rhamnulose => ADP + H+ + L-Rhamnulose 1-phosphate in the cytosol. Rhamnulokinase (EC 2.7.1.5), encoded by WP_029252063.1.
- L-Rhamnulose 1-phosphate <=> Dihydroxyacetone phosphate + L-Lactaldehyde in the cytosol. Rhamnulose-1-phosphate aldolase (EC 4.1.2.19), no gene assigned.
- H2O + L-Lactaldehyde + Nicotinamide adenine dinucleotide => 2 H+ + L-Lactate + Nicotinamide adenine dinucleotide - reduced in the cytosol. Lactaldehyde dehydrogenase (EC 1.2.1.22), encoded by WP_029251872.1.
- H2O + Sucrose => D-Fructose + D-Glucose in the cytosol. Sucrose hydrolyzing enzyme (EC 3.2.1.48), no gene assigned.
- UDPglucose <=> UDPgalactose in the cytosol. UDPglucose 4-epimerase (EC 5.1.3.2), encoded by WP_029251956.1 or WP_029252791.1.
- D-Xylose <=> D-Xylulose in the cytosol. Xylose isomerase (EC 5.3.1.5), encoded by WP_052366802.1.
- ATP + D-Xylulose => ADP + H+ + D-Xylulose 5-phosphate in the cytosol. Xylulokinase (EC 2.7.1.17), encoded by WP_029252067.1.
- Maltose + Maltotriose => D-Glucose + Maltotetraose in the cytosol. Amylomaltase (maltotriose) (EC 2.4.1.25), encoded by WP_052366864.1.
- Maltose + Maltotetraose => D-Glucose + Maltopentaose in the cytosol. Amylomaltase (maltotetraose) (EC 2.4.1.25), encoded by WP_052366864.1.
- Maltose + Maltopentaose => D-Glucose + Maltohexaose in the cytosol. Amylomaltase (maltopentaose) (EC 2.4.1.25), encoded by WP_052366864.1.
- Maltose + Maltohexaose => D-Glucose + Maltoheptaose in the cytosol. Amylomaltase (maltohexaose) (EC 2.4.1.25), encoded by WP_052366864.1.
- Maltoheptaose + Phosphate <=> D-Glucose 1-phosphate + Maltohexaose in the cytosol. Maltodextrin phosphorylase (maltoheptaose) (EC 2.4.1.1), no gene assigned.
- Maltopentaose + Phosphate <=> D-Glucose 1-phosphate + Maltotetraose in the cytosol. Maltodextrin phosphorylase (maltopentaose) (EC 2.4.1.1), no gene assigned.
- Maltohexaose + Phosphate <=> D-Glucose 1-phosphate + Maltopentaose in the cytosol. Maltodextrin phosphorylase (maltohexaose) (EC 2.4.1.1), no gene assigned.
- D-Glucose 1-phosphate <=> D-Glucose 6-phosphate in the cytosol. Phosphoglucomutase (EC 5.4.2.5), encoded by WP_029252208.1 or WP_029254073.1 or WP_052366771.1.
- D-Glucose 6-phosphate + UDPglucose => H+ + Alpha,alpha'-Trehalose 6-phosphate + UDP in the cytosol. Alpha,alpha-trehalose-phosphate synthase (UDP-forming) (EC 2.4.1.15), encoded by WP_029252925.1.
- H2O + Alpha,alpha'-Trehalose 6-phosphate => Phosphate + Trehalose in the cytosol. Trehalose-phosphatase (EC 3.1.3.12), encoded by WP_029252924.1 and WP_043110094.1.
- Trehalose <=> Maltose in the cytosol. Maltose trehalose isomerase (EC 5.4.99.16), encoded by WP_029253219.1 or WP_081829729.1.
- Maltotetraose => Maltosyltrehalose in the cytosol. Maltooligosyltrehalose synthase (maltotetraose), no gene assigned.
- H2O + Maltosyltrehalose => Maltose + Trehalose in the cytosol. Maltooligosyltrehalose trehalohydrolase (maltosyltrehalose), no gene assigned.